RNA biosynthesis > RNA polymerase II-dependent transcription > transcription initiation > TFIIh basal transcription factor complex > core module > component TFB5
Anthoceros agrestis, MapMan bin assignment (PLAZA 5.0)

Identifier: 15.3.3.5.1.7
Parent bin: RNA biosynthesis > RNA polymerase II-dependent transcription > transcription initiation > TFIIh basal transcription factor complex > core module

Genes assigned to this bin (1):
- AagrBONN_evm.TU.Sc2ySwM_362.2353
